Phytohormone action > signalling peptides > NCRP (non-cysteine-rich-peptide) category > PIP/PIPL-peptide activity > PIP/PIPL-precursor polypeptide
Aegilops tauschii, MapMan bin assignment (PLAZA 5.0)

Identifier: 11.10.1.1.1
Parent bin: Phytohormone action > signalling peptides > NCRP (non-cysteine-rich-peptide) category > PIP/PIPL-peptide activity

Genes assigned to this bin (4):
AET2Gv20789400, AET6Gv20437700, AET5Gv20697400, AET5Gv20699000
